Solute transport > carrier-mediated transport > DMT superfamily > NST-TPT group > phosphometabolite transporter (TPT/PPT/GPT/XPT)
Zea mays, MapMan bin assignment (MapMan store resource 537)

Identifier: 24.2.1.1.1
Parent bin: Solute transport > carrier-mediated transport > DMT superfamily > NST-TPT group

Genes assigned to this bin (13):
- LOC100037776 (plastid phosphate/phosphoenolpyruvate translocator 1)
- LOC100193334 (Glucose-6-phosphate/phosphate translocator 2)
- LOC100273570 (triose phosphate/phosphate translocator)
- LOC100279907 (uncharacterized LOC100279907)
- LOC100281048 (glucose-6-phosphate/phosphate translocator 2)
- LOC100283648 (triose phosphate/phosphate translocator, non-green plastid,chloroplast)
- LOC100501361 (Triose phosphate/phosphate translocator, chloroplastic)
- LOC103630092 (phosphoenolpyruvate/phosphate translocator 3, chloroplastic)
- LOC103649694 (phosphoenolpyruvate/phosphate translocator 3, chloroplastic)
- LOC542344 (plastid phosphate/phosphoenolpyruvate translocator 2)
- LOC542473 (Triose phosphate/phosphate translocator TPT chloroplastic)
- LOC542599 (glucose-6-phosphate/phosphate-translocator precursor)
- Zm00001d010044
